S-adenosyl-L-methionine biosynthesis in Planococcus citreus

Class: Amino-acid biosynthesis. Proteins placed by automatic annotation (unreviewed entries).

Sub-pathway: S-adenosyl-L-methionine from L-methionine
Step 1 of 1: methionine adenosyltransferase (EC 2.5.1.6). Genes: metK (DFR62_3164, A0A497YMM3)
  L-methionine + ATP + H2O = S-adenosyl-L-methionine + phosphate + diphosphate [RHEA:21080]
